Pathway: Starch and sucrose metabolism - Acidovorax ebreus
KEGG pathway dia00500
Organism: Acidovorax ebreus (Prokaryotes > Bacteria > Betaproteobacteria > Diaphorobacter)
Genes are placed on KEGG's reference pathway by orthology. The organism may not use every step.
Class: Metabolism > Carbohydrate metabolism

Reactions:
- D-Glucose 1-phosphate => UDP-glucose. UTP + D-Glucose 1-phosphate <=> Diphosphate + UDP-glucose (R00289, EC 2.7.7.9). Catalysed by UTP--glucose-1-phosphate uridylyltransferase: Dtpsy_2383.
- D-Glucose => D-Glucose 6-phosphate. ATP + D-Glucose <=> ADP + D-Glucose 6-phosphate (R00299, EC 2.7.1.2). Catalysed by glucokinase: Dtpsy_0516.
- D-Glucose 6-phosphate <=> D-Fructose 6-phosphate (R00771, EC 5.3.1.9). Catalysed by glucose-6-phosphate isomerase: Dtpsy_0675.
- UDP-glucose + D-Glucose 6-phosphate => alpha,alpha'-Trehalose 6-phosphate. UDP-glucose + alpha-D-Glucose 6-phosphate <=> UDP + alpha,alpha'-Trehalose 6-phosphate (R02737, EC 2.4.1.15). Catalysed by trehalose 6-phosphate synthase: Dtpsy_0517.
- alpha,alpha'-Trehalose 6-phosphate => alpha,alpha-Trehalose. alpha,alpha'-Trehalose 6-phosphate + H2O <=> alpha,alpha-Trehalose + Orthophosphate (R02778, EC 3.1.3.12). Catalysed by trehalose 6-phosphate phosphatase: Dtpsy_0519.
